XMP biosynthesis via salvage pathway in Ditibartonella choladocola

Class: Purine metabolism. Proteins placed by automatic annotation (unreviewed entries).

Sub-pathway: XMP from xanthine
Step 1 of 1: xanthine phosphoribosyltransferase (EC 2.4.2.22); hypoxanthine phosphoribosyltransferase (EC 2.4.2.8). Genes: gpt (BBC0122_011640, A0A1U9MI04)
  XMP + diphosphate = xanthine + 5-phospho-alpha-D-ribose 1-diphosphate [RHEA:10800]
  IMP + diphosphate = hypoxanthine + 5-phospho-alpha-D-ribose 1-diphosphate [RHEA:17973]
  GMP + diphosphate = guanine + 5-phospho-alpha-D-ribose 1-diphosphate [RHEA:25424]
